AMP biosynthesis via salvage pathway in Cohnella terricola

Class: Purine metabolism. Proteins placed by automatic annotation (unreviewed entries).

Sub-pathway: AMP from ADP
Step 1 of 1: adenylate kinase (EC 2.7.4.3). Genes: adk (FPZ45_22910, A0A559J6U8)
  AMP + ATP = 2 ADP [RHEA:12973]

Sub-pathway: AMP from adenine
Step 1 of 1: adenine phosphoribosyltransferase (EC 2.4.2.7). Genes: apt (FPZ45_00330, A0A559JWB3)
  AMP + diphosphate = 5-phospho-alpha-D-ribose 1-diphosphate + adenine [RHEA:16609]
